Chromatin organisation > post-translational histone modification > histone lysine methylation > COMPASS histone trimethylation complex > auxiliary component S2Lb
Setaria viridis, MapMan bin assignment (PLAZA 5.0)

Identifier: 12.3.3.1.4
Parent bin: Chromatin organisation > post-translational histone modification > histone lysine methylation > COMPASS histone trimethylation complex

Genes assigned to this bin (1):
- LOC117849493 (protein ANTHESIS POMOTING FACTOR 1)
